Glycine, serine and threonine metabolism - Halomonas binhaiensis
KEGG pathway hbh00260
Organism: Halomonas binhaiensis (Prokaryotes > Bacteria > other Gammaproteobacteria > Halomonas)
The steps and any description are KEGG's general ones. This genome's genes are matched to them by orthology.
Class: Metabolism > Amino acid metabolism

Serine is derived from 3-phospho-D-glycerate, an intermediate of glycolysis, and glycine is derived from serine. Threonine is an essential amino acid, which animals cannot synthesize. In bacteria and plants, threonine is derived from aspartate.

Betaine degradation, bacteria, betaine => pyruvate (module M00975, complete in this genome)
1. Betaine => N,N-Dimethylglycine. Betaine + NADH + H+ + Oxygen <=> N,N-Dimethylglycine + NAD+ + Formaldehyde + H2O (R13016, EC 1.14.13.251). Catalysed by glycine betaine monooxygenase A: E4T21_03805; glycine betaine monooxygenase B: E4T21_03810.
2. N,N-Dimethylglycine => Sarcosine. N,N-Dimethylglycine + 2 Oxidized ferredoxin + H2O <=> Sarcosine + Formaldehyde + 2 Reduced ferredoxin + 2 H+ (R13028, EC 1.5.7.3). Catalysed by N,N-dimethylglycine/sarcosine dehydrogenase: dgcA (E4T21_03715); N,N-dimethylglycine/sarcosine dehydrogenase ferredoxin subunit: E4T21_03720; N,N-dimethylglycine/sarcosine catabolism electron transfer flavoprotein subunit alpha: E4T21_03725; N,N-dimethylglycine/sarcosine catabolism electron transfer flavoprotein subunit beta: E4T21_03730.
3. Sarcosine => Glycine. Sarcosine + H2O + Oxygen <=> Glycine + Formaldehyde + Hydrogen peroxide (R00610, EC 1.5.3.1). Catalysed by sarcosine oxidase, subunit alpha: E4T21_03835; sarcosine oxidase, subunit beta: E4T21_03825; sarcosine oxidase, subunit delta: E4T21_03830; sarcosine oxidase, subunit gamma: E4T21_03840. Alternatively: Sarcosine + Tetrahydrofolate + Oxygen <=> Glycine + 5,10-Methylenetetrahydrofolate + Hydrogen peroxide (R12967, EC 1.5.3.24). Catalysed by sarcosine oxidase, subunit alpha: E4T21_03835; sarcosine oxidase, subunit beta: E4T21_03825; sarcosine oxidase, subunit delta: E4T21_03830; sarcosine oxidase, subunit gamma: E4T21_03840. Alternatively: Sarcosine + 2 Oxidized ferredoxin + H2O <=> Glycine + Formaldehyde + 2 Reduced ferredoxin + 2 H+ (R13029, EC 1.5.7.3). Catalysed by N,N-dimethylglycine/sarcosine dehydrogenase: dgcA; N,N-dimethylglycine/sarcosine dehydrogenase ferredoxin subunit: E4T21_03720; N,N-dimethylglycine/sarcosine catabolism electron transfer flavoprotein subunit alpha: E4T21_03725; N,N-dimethylglycine/sarcosine catabolism electron transfer flavoprotein subunit beta: E4T21_03730.
4. Glycine <=> L-Serine. 5,10-Methylenetetrahydrofolate + Glycine + H2O <=> Tetrahydrofolate + L-Serine (R00945, EC 2.1.2.1). Catalysed by glycine hydroxymethyltransferase: E4T21_03820, E4T21_04210.
5. L-Serine => Pyruvate. L-Serine <=> Pyruvate + Ammonia (R00220, EC 4.3.1.17, 4.3.1.19). Catalysed by L-serine dehydratase: E4T21_03665; threonine dehydratase: E4T21_13895, eutB (E4T21_15315), ilvA (E4T21_20275).

Threonine biosynthesis, aspartate => homoserine => threonine (module M00018, complete in this genome)
1. L-Aspartate => 4-Phospho-L-aspartate. ATP + L-Aspartate <=> ADP + 4-Phospho-L-aspartate (R00480, EC 2.7.2.4). Catalysed by aspartate kinase: E4T21_17150.
2. 4-Phospho-L-aspartate => L-Aspartate 4-semialdehyde. L-Aspartate 4-semialdehyde + Orthophosphate + NADP+ <=> 4-Phospho-L-aspartate + NADPH + H+ (R02291, EC 1.2.1.11). Catalysed by aspartate-semialdehyde dehydrogenase: asd (E4T21_08355).
3. L-Aspartate 4-semialdehyde <=> L-Homoserine. L-Homoserine + NAD+ <=> L-Aspartate 4-semialdehyde + NADH + H+ (R01773, EC 1.1.1.3). Catalysed by homoserine dehydrogenase: E4T21_18485. Alternatively: L-Homoserine + NADP+ <=> L-Aspartate 4-semialdehyde + NADPH + H+ (R01775, EC 1.1.1.3). Catalysed by homoserine dehydrogenase: E4T21_18485.
4. L-Homoserine => O-Phospho-L-homoserine. ATP + L-Homoserine <=> ADP + O-Phospho-L-homoserine (R01771, EC 2.7.1.39). Catalysed by homoserine kinase type II: E4T21_01470.
5. O-Phospho-L-homoserine => L-Threonine. O-Phospho-L-homoserine + H2O <=> L-Threonine + Orthophosphate (R01466, EC 4.2.3.1). Catalysed by threonine synthase: E4T21_18480.

Ectoine biosynthesis, aspartate => ectoine (module M00033, complete in this genome)
1. L-Aspartate => 4-Phospho-L-aspartate. Reaction R00480 (E4T21_17150), as in step 1 of module M00018.
2. 4-Phospho-L-aspartate => L-Aspartate 4-semialdehyde. Reaction R02291 (asd), as in step 2 of module M00018.
3. L-Aspartate 4-semialdehyde => L-2,4-Diaminobutanoate. L-Glutamate + L-Aspartate 4-semialdehyde <=> 2-Oxoglutarate + L-2,4-Diaminobutanoate (R06977, EC 2.6.1.76). Catalysed by diaminobutyrate-2-oxoglutarate transaminase: ectB (E4T21_09850), ectB (E4T21_15075); L-2,4-diaminobutyrate transaminase: E4T21_15320.
4. L-2,4-Diaminobutanoate => N(gamma)-Acetyldiaminobutyrate. L-2,4-Diaminobutanoate + Acetyl-CoA <=> N(gamma)-Acetyldiaminobutyrate + CoA (R06978, EC 2.3.1.178). Catalysed by L-2,4-diaminobutyric acid acetyltransferase: ectA (E4T21_09855).
5. N(gamma)-Acetyldiaminobutyrate => Ectoine. N(gamma)-Acetyldiaminobutyrate <=> H2O + Ectoine (R06979, EC 4.2.1.108). Catalysed by L-ectoine synthase: E4T21_09845, E4T21_12485.

Ectoine degradation, ectoine => aspartate (module M00919, complete in this genome)
1. Ectoine => N(alpha)-Acetyl-L-2,4-diaminobutyrate. Ectoine + H2O <=> N(alpha)-Acetyl-L-2,4-diaminobutyrate (R09800, EC 3.5.4.44). Catalysed by ectoine hydrolase: doeA (E4T21_15340).
2. N(alpha)-Acetyl-L-2,4-diaminobutyrate => L-2,4-Diaminobutanoate. N(alpha)-Acetyl-L-2,4-diaminobutyrate + H2O <=> L-2,4-Diaminobutanoate + Acetate (R09801, EC 3.5.1.125). Catalysed by N2-acetyl-L-2,4-diaminobutanoate deacetylase: doeB (E4T21_15335).
3. L-2,4-Diaminobutanoate => L-Aspartate 4-semialdehyde. Reaction R06977 (ectB, E4T21_15320), as in step 3 of module M00033.
4. L-Aspartate 4-semialdehyde => L-Aspartate. L-Aspartate 4-semialdehyde + NAD+ + H2O <=> L-Aspartate + NADH + H+ (R09805, EC 1.2.1.-). Catalysed by aspartate-semialdehyde dehydrogenase: E4T21_15325.

Serine biosynthesis, glycerate-3P => serine (module M00020, complete in this genome)
1. 3-Phospho-D-glycerate <=> 3-Phosphonooxypyruvate. 3-Phospho-D-glycerate + NAD+ <=> 3-Phosphonooxypyruvate + NADH + H+ (R01513, EC 1.1.1.95). Catalysed by D-3-phosphoglycerate dehydrogenase / 2-oxoglutarate reductase: serA (E4T21_00170).
2. 3-Phosphonooxypyruvate <=> O-Phospho-L-serine. O-Phospho-L-serine + 2-Oxoglutarate <=> 3-Phosphonooxypyruvate + L-Glutamate (R04173, EC 2.6.1.52). Catalysed by phosphoserine aminotransferase: serC (E4T21_10970).
3. O-Phospho-L-serine => L-Serine. O-Phospho-L-serine + H2O <=> L-Serine + Orthophosphate (R00582, EC 3.1.3.3). Catalysed by phosphoserine phosphatase: serB (E4T21_04790).

Betaine biosynthesis, choline => betaine (module M00555, complete in this genome)
1. Choline => Betaine aldehyde. Choline + Acceptor <=> Betaine aldehyde + Reduced acceptor (R01025, EC 1.1.99.1). Catalysed by choline dehydrogenase: betA (E4T21_12570).
2. Betaine aldehyde => Betaine. Betaine aldehyde + NAD+ + H2O <=> Betaine + NADH + 2 H+ (R02565, EC 1.2.1.8). Catalysed by betaine-aldehyde dehydrogenase: E4T21_02240, betB (E4T21_12565). Alternatively: Betaine aldehyde + NADP+ + H2O <=> Betaine + NADPH + 2 H+ (R02566, EC 1.2.1.8). Catalysed by betaine-aldehyde dehydrogenase: E4T21_02240, betB.

Glycine cleavage system (module M00621, complete in this genome)
1. Glycine + Lipoylprotein <=> [Protein]-S8-aminomethyldihydrolipoyllysine + CO2 (R03425, EC 1.4.4.2). Catalysed by glycine cleavage system P protein (glycine dehydrogenase): gcvP (E4T21_10270).
2. [Protein]-S8-aminomethyldihydrolipoyllysine + Tetrahydrofolate <=> Dihydrolipoylprotein + 5,10-Methylenetetrahydrofolate + Ammonia (R04125, EC 2.1.2.10). Catalysed by glycine cleavage system T protein (aminomethyltransferase): gcvT (E4T21_10255).
3. Dihydrolipoylprotein => Lipoylprotein. Dihydrolipoylprotein + NAD+ <=> Lipoylprotein + NADH + H+ (R03815, EC 1.8.1.4). Catalysed by dihydrolipoyl dehydrogenase: lpdA (E4T21_05605).
4. From the substrate of step 2: Glycine + Tetrahydrofolate => Ammonia + 5,10-Methylenetetrahydrofolate. Glycine + Tetrahydrofolate + NAD+ <=> 5,10-Methylenetetrahydrofolate + Ammonia + CO2 + NADH + H+ (R01221, EC 1.4.1.27). Catalysed by glycine cleavage system P protein (glycine dehydrogenase): gcvP; dihydrolipoyl dehydrogenase: lpdA; glycine cleavage system T protein (aminomethyltransferase): gcvT; glycine cleavage system H protein: gcvH (E4T21_10265).

Further reactions
L-2,4-Diaminobutanoate => 1,3-Diaminopropane. L-2,4-Diaminobutanoate <=> 1,3-Diaminopropane + CO2 (R07650, EC 4.1.1.86). Catalysed by L-2,4-diaminobutyrate decarboxylase: E4T21_15000.
5-Hydroxyectoine <=> (2S,3S)-2-Acetamido-3-hydroxy-4-aminobutyrate. 5-Hydroxyectoine + H2O <=> (2S,3S)-2-Acetamido-3-hydroxy-4-aminobutyrate (R13638, EC 3.5.4.44). Catalysed by ectoine hydrolase: doeA.
(2S,3S)-2-Acetamido-3-hydroxy-4-aminobutyrate => 4-Amino-L-allothreonine. (2S,3S)-2-Acetamido-3-hydroxy-4-aminobutyrate + H2O <=> 4-Amino-L-allothreonine + Acetate (R13639, EC 3.5.1.125). Catalysed by N2-acetyl-L-2,4-diaminobutanoate deacetylase: doeB.
Glycine <=> Glyoxylate. Glycine + 2-Oxoglutarate <=> Glyoxylate + L-Glutamate (R00372, EC 2.6.1.44). Catalysed by alanine-glyoxylate transaminase / serine-glyoxylate transaminase / serine-pyruvate transaminase: E4T21_15820.
L-Threonine => 2-Oxobutanoate. L-Threonine <=> 2-Oxobutanoate + Ammonia (R00996, EC 4.3.1.19). Catalysed by threonine dehydratase: E4T21_13895, eutB, ilvA.
L-Serine <=> Hydroxypyruvate. L-Serine + Pyruvate <=> Hydroxypyruvate + L-Alanine (R00585, EC 2.6.1.51). Catalysed by alanine-glyoxylate transaminase / serine-glyoxylate transaminase / serine-pyruvate transaminase: E4T21_15820.
L-Serine <=> Glycine. L-Serine + Glyoxylate <=> Hydroxypyruvate + Glycine (R00588, EC 2.6.1.45). Catalysed by alanine-glyoxylate transaminase / serine-glyoxylate transaminase / serine-pyruvate transaminase: E4T21_15820.
L-Serine <=> D-Serine (R00589, EC 5.1.1.10). Catalysed by amino-acid racemase: E4T21_13475; amino-acid racemase: alr (E4T21_13395).
D-Serine <=> Pyruvate. D-Serine <=> Pyruvate + Ammonia (R00221, EC 4.3.1.18). Catalysed by D-serine dehydratase: E4T21_13230.
L-Serine => Phosphatidylserine. CDP-diacylglycerol + L-Serine <=> CMP + Phosphatidylserine (R01800, EC 2.7.8.8). Catalysed by CDP-diacylglycerol---serine O-phosphatidyltransferase: pssA (E4T21_02620).
L-Serine => L-Tryptophan. L-Serine + Indoleglycerol phosphate <=> L-Tryptophan + D-Glyceraldehyde 3-phosphate + H2O (R02722, EC 4.2.1.20). Catalysed by tryptophan synthase alpha chain: E4T21_13920; tryptophan synthase beta chain: trpB (E4T21_13915).
D-Glycerate <=> Hydroxypyruvate. D-Glycerate + NAD+ <=> Hydroxypyruvate + NADH + H+ (R01388, EC 1.1.1.29, 1.1.1.81). Catalysed by glycerate dehydrogenase: E4T21_10095; glyoxylate/hydroxypyruvate reductase: E4T21_15350.
D-Glycerate <=> Hydroxypyruvate. D-Glycerate + NADP+ <=> Hydroxypyruvate + NADPH + H+ (R01392, EC 1.1.1.79, 1.1.1.81). Catalysed by glyoxylate/hydroxypyruvate reductase: E4T21_15350.
D-Glycerate => 2-Phospho-D-glycerate. D-Glycerate + ATP <=> 2-Phospho-D-glycerate + ADP (R08572, EC 2.7.1.165). Catalysed by glycerate 2-kinase: E4T21_00935, E4T21_01570.
2-Phospho-D-glycerate <=> 3-Phospho-D-glycerate (R01518, EC 5.4.2.12). Catalysed by 2,3-bisphosphoglycerate-independent phosphoglycerate mutase: E4T21_20225.

Modules complete in this genome
Serine biosynthesis, glycerate-3P => serine (M00020)
Ectoine biosynthesis, aspartate => ectoine (M00033)
Threonine biosynthesis, aspartate => homoserine => threonine (M00018)
Betaine biosynthesis, choline => betaine (M00555)
Glycine cleavage system (M00621)
Betaine degradation, bacteria, betaine => pyruvate (M00975)
Ectoine degradation, ectoine => aspartate (M00919)
